Organism: Acer truncatum
Source: MapMan bin assignment (PLAZA 5.0)

Genes assigned to this bin (2):
- Atru.chr5.3181
- Atru.chr3.789

MapMan bin: RNA biosynthesis > RNA polymerase II-dependent transcription > transcription co-activation > TFIId complex > component TAF14
Identifier: 15.3.4.2.9
Parent bin: RNA biosynthesis > RNA polymerase II-dependent transcription > transcription co-activation > TFIId complex
